Organism: Pedobacter antarcticus 4BY. Proteins placed by automatic annotation (unreviewed entries).

Sub-pathway: chorismate from D-erythrose 4-phosphate and phosphoenolpyruvate
Step 3 of 7: 3-dehydroquinate dehydratase (EC 4.2.1.10). Genes: aroQ (N180_14425, A0A081PLW7)
  3-dehydroquinate = 3-dehydroshikimate + H2O [RHEA:21096]
Step 5 of 7: shikimate kinase (EC 2.7.1.71). Genes: aroK (N180_13560, A0A081PE55)
  shikimate + ATP = 3-phosphoshikimate + ADP + H(+) [RHEA:13121]
Step 6 of 7: 3-phosphoshikimate 1-carboxyvinyltransferase (EC 2.5.1.19). Genes: N180_04740 (A0A081PDD0)
  3-phosphoshikimate + phosphoenolpyruvate = 5-O-(1-carboxyvinyl)-3-phosphoshikimate + phosphate [RHEA:21256]
Step 7 of 7: chorismate synthase (EC 4.2.3.5). Genes: aroC (N180_04745, A0A081PDD1)
  5-O-(1-carboxyvinyl)-3-phosphoshikimate = chorismate + phosphate [RHEA:21020]

Pathway: chorismate biosynthesis (metabolic intermediate biosynthesis) in Pedobacter antarcticus 4BY.
